18 > 4 > 3 > 4
Solanum tuberosum, MapMan bin assignment (Mercator4 v7, UniTato)

Identifier: 18.4.3.4
Parent bin: Protein modification > phosphorylation > CMGC protein kinase activities

Genes assigned to this bin (9):
Soltu.DM.01G032330, Soltu.DM.01G040740, Soltu.DM.01G042360, Soltu.DM.02G015480, Soltu.DM.02G033100, Soltu.DM.03G001350, Soltu.DM.05G020810, Soltu.DM.07G021000, Soltu.DM.12G016440
